Tetrahydrofolate interconversion in Clostridium senegalense

Class: One-carbon metabolism. Proteins placed by automatic annotation (unreviewed entries).

Member: glycine hydroxymethyltransferase (EC 2.1.2.1). Genes: glyA (G3M99_03140, A0A6M0GZ68)
  (6R)-5,10-methylene-5,6,7,8-tetrahydrofolate + glycine + H2O = (6S)-5,6,7,8-tetrahydrofolate + L-serine [RHEA:15481]
Member: formate--tetrahydrofolate ligase (EC 6.3.4.3). Genes: fhs (G3M99_12545, A0A6M0H5T2)
  (6S)-5,6,7,8-tetrahydrofolate + formate + ATP = (6R)-10-formyltetrahydrofolate + ADP + phosphate [RHEA:20221]
Member: methenyltetrahydrofolate cyclohydrolase (EC 3.5.4.9); methylenetetrahydrofolate dehydrogenase (NADP(+)) (EC 1.5.1.5). Genes: folD (G3M99_01670, A0A6M0H1T6)
  (6R)-5,10-methenyltetrahydrofolate + H2O = (6R)-10-formyltetrahydrofolate + H(+) [RHEA:23700]
  (6R)-5,10-methylene-5,6,7,8-tetrahydrofolate + NADP(+) = (6R)-5,10-methenyltetrahydrofolate + NADPH [RHEA:22812]
